Protein neddylation in Fusarium phyllophilum

Class: Protein modification. Proteins placed by automatic annotation (unreviewed entries).

Other members. Genes: FPHYL_10105 (A0A8H5J3K2), FPHYL_9215 (A0A8H5N2C4)
